A KEGG organism pathway
Organism: Aquipseudomonas campi (Prokaryotes > Bacteria > other Gammaproteobacteria > Aquipseudomonas)
The steps and any description are KEGG's general ones. This genome's genes are matched to them by orthology.

## Reaction sequence 1
Step 1: Sulfate <=> Adenylyl sulfate. ATP + Sulfate <=> Diphosphate + Adenylyl sulfate (R00529, EC 2.7.7.4). Catalysed by bifunctional enzyme CysN/CysC: cysN (HNE05_12665), cysN (HNE05_14045); sulfate adenylyltransferase subunit 2: cysD (HNE05_12660), cysD (HNE05_14050).
Step 2: Adenylyl sulfate => 3'-Phosphoadenylyl sulfate. ATP + Adenylyl sulfate <=> ADP + 3'-Phosphoadenylyl sulfate (R00509, EC 2.7.1.25). Catalysed by bifunctional enzyme CysN/CysC: cysN.
Step 3: 3'-Phosphoadenylyl sulfate => Sulfite. Thioredoxin + 3'-Phosphoadenylyl sulfate <=> Thioredoxin disulfide + Sulfite + Adenosine 3',5'-bisphosphate (R02021, EC 1.8.4.8). Catalysed by phosphoadenosine phosphosulfate reductase: HNE05_07495.
Step 4: Sulfite <=> Hydrogen sulfide. Hydrogen sulfide + 3 NADP+ + 3 H2O <=> Sulfite + 3 NADPH + 3 H+ (R00858, EC 1.8.1.2). Catalysed by sulfite reductase (NADPH) flavoprotein alpha-component: HNE05_01550; sulfite reductase (NADPH) hemoprotein beta-component: HNE05_06185.

## Reaction sequence 2
Step 1: L-Serine => O-Acetyl-L-serine. L-Serine + Acetyl-CoA <=> O-Acetyl-L-serine + CoA (R00586, EC 2.3.1.30). Catalysed by serine O-acetyltransferase: cysE (HNE05_13645).
Step 2: O-Acetyl-L-serine + Hydrogen sulfide => L-Cysteine. O-Acetyl-L-serine + Hydrogen sulfide <=> L-Cysteine + Acetate (R00897, EC 2.5.1.47). Catalysed by cysteine synthase: HNE05_04635, cysK (HNE05_04930).

## Further reactions
- 3-(Methylthio)propanoyl-CoA => 3-(Methylthio)acryloyl-CoA. 3-(Methylthio)propanoyl-CoA + Acceptor <=> 3-(Methylthio)acryloyl-CoA + Reduced acceptor (R11130, EC 1.3.99.41). Catalysed by 3-(methylsulfanyl)propanoyl-CoA dehydrogenase: HNE05_13190, HNE05_15985, HNE05_15980, HNE05_09100, HNE05_15995.
- 3'-Phosphoadenylyl sulfate => Adenylyl sulfate. 3'-Phosphoadenylyl sulfate + H2O <=> Adenylyl sulfate + Orthophosphate (R00508, EC 3.1.3.7). Catalysed by 3'(2'), 5'-bisphosphate nucleotidase: cysQ (HNE05_19415).
- O-Succinyl-L-homoserine + Hydrogen sulfide => Succinate + L-Homocysteine. O-Succinyl-L-homoserine + Hydrogen sulfide <=> L-Homocysteine + Succinate (R01288, EC 2.5.1.-). Catalysed by O-succinylhomoserine sulfhydrylase: HNE05_10275.
- Thiosulfate => Sulfite. Thiosulfate + Cyanide ion <=> Sulfite + Thiocyanate (R01931, EC 2.8.1.1). Catalysed by thiosulfate/3-mercaptopyruvate sulfurtransferase: HNE05_15265, HNE05_04770; thiosulfate sulfurtransferase: glpE (HNE05_20220).
- L-Homoserine => O-Succinyl-L-homoserine. Succinyl-CoA + L-Homoserine <=> CoA + O-Succinyl-L-homoserine (R01777, EC 2.3.1.46). Catalysed by homoserine O-acetyltransferase/O-succinyltransferase: HNE05_16895.
- Alkanesulfonate => Sulfite. Alkanesulfonate + Reduced FMN + Oxygen <=> Aldehyde + FMN + Sulfite + H2O (R07210, EC 1.14.14.5). Catalysed by FMN reductase: ssuE (HNE05_17045); alkanesulfonate monooxygenase: ssuD (HNE05_17035).
- Methanesulfonic acid => Sulfite. Methanesulfonic acid + Reduced FMN + Oxygen <=> FMN + Sulfite + H2O + Formaldehyde (R10206, EC 1.14.14.34, 1.14.14.5). Catalysed by FMN reductase: ssuE; alkanesulfonate monooxygenase: ssuD.

## Other genes on the map
- HNE05_17055: sulfate ABC transporter substrate-binding protein [K02048]
- HNE05_17115: sulfate ABC transporter substrate-binding protein [K23163]
- cysT (HNE05_17120): sulfate ABC transporter permease subunit CysT [K02046]
- cysW (HNE05_17125): sulfate ABC transporter permease subunit CysW [K02047]
- HNE05_17130: sulfate ABC transporter ATP-binding protein [K02045; EC 7.3.2.3]
- HNE05_17040: sulfonate ABC transporter substrate-binding protein [K15553]
- HNE05_17075: aliphatic sulfonate ABC transporter substrate-binding protein [K15553]
- HNE05_17085: aliphatic sulfonate ABC transporter substrate-binding protein [K15553]
- ssuC (HNE05_17030): aliphatic sulfonate ABC transporter permease SsuC [K15554]
- HNE05_17070: ABC transporter permease [K15554]
- ssuB (HNE05_17025): aliphatic sulfonates ABC transporter ATP-binding protein [K15555; EC 7.6.2.14]
- HNE05_17065: ABC transporter ATP-binding protein [K15555; EC 7.6.2.14]

Name of this pathway: Sulfur metabolism - Aquipseudomonas campi
KEGG pathway pcam00920
Class: Metabolism > Energy metabolism

Sulfur is an essential element for life and the metabolism of organic sulfur compounds plays an important role in the global sulfur cycle. Sulfur occurs in various oxidation states ranging from +6 in sulfate to -2 in sulfide (H2S). Sulfate reduction can occur in both an energy consuming assimilatory pathway and an energy producing dissimilatory pathway. The assimilatory pathway, which is found in a wide range of organisms, produces reduced sulfur compounds for the biosynthesis of S-containing amino acids and does not lead to direct excretion of sulfide. In the dissimilatory pathway, which is restricted to obligatory anaerobic bacterial and archaeal lineages, sulfate (or sulfur) is the terminal electron acceptor of the respiratory chain producing large quantities of inorganic sulfide. Both pathways start from the activation of sulfate by reaction with ATP to form adenylyl sulfate (APS). In the assimilatory pathway APS is converted to 3'-phosphoadenylyl sulfate (PAPS) and then reduced to sulfite, and sulfite is further reduced to sulfide by the assimilatory sulfite reductase. In the dissimilatory pathway APS is directly reduced to sulfite, and sulfite is further reduced to sulfide by the dissimilatory sulfite reductase. The capacity for oxidation of sulfur is quite widespread among bacteria and archaea, comprising phototrophs and chemolithoautotrophs. The SOX (sulfur-oxidation) system is a well-known sulfur oxidation pathway and is found in both photosynthetic and non-photosynthetic sulfur-oxidizing bacteria. Green sulfur bacteria and purple sulfur bacteria carry out anoxygenic photosynthesis with reduced sulfur compounds such as sulfide and elemental sulfur, as well as thiosulfate (in some species with the SOX system), as the electron donor for photoautotrophic growth. In some chemolithoautotrophic sulfur oxidizers (such as Thiobacillus denitrificans), it has been suggested that dissimilatory sulfur reduction enzymes operate in the reverse direction, forming a sulfur oxidation pathway from sulfite to APS and then to sulfate.

## Modules complete in this genome
- Cysteine biosynthesis, serine => cysteine (M00021)
- Assimilatory sulfate reduction, sulfate => H2S (M00176)
